A KEGG organism pathway
Organism: Aerococcus christensenii (Prokaryotes > Bacteria > Bacilli > Aerococcus)
Projected from a reference pathway through KEGG orthologs, so not all of it need apply to this organism.

Reactions
  3-Ketoglutaryl-[acp] methyl ester => 3-Hydroxyglutaryl-[acp] methyl ester. 3-Ketoglutaryl-[acp] methyl ester + NADPH + H+ <=> 3-Hydroxyglutaryl-[acp] methyl ester + NADP+ (R10116, EC 1.1.1.100). Catalysed by 3-oxoacyl-[acyl-carrier protein] reductase: AWM71_06310, AWM71_06410, AWM71_07055, AWM71_07425.
  3-Ketopimeloyl-[acp] methyl ester => 3-Hydroxypimeloyl-[acp] methyl ester. 3-Ketopimeloyl-[acp] methyl ester + NADPH + H+ <=> 3-Hydroxypimeloyl-[acp] methyl ester + NADP+ (R10120, EC 1.1.1.100). Catalysed by 3-oxoacyl-[acyl-carrier protein] reductase: AWM71_06310, AWM71_06410, AWM71_07055, AWM71_07425.

The pathway described above: Biotin metabolism - Aerococcus christensenii
KEGG pathway acg00780
Class: Metabolism > Metabolism of cofactors and vitamins
